Organism: Utricularia gibba
Source: MapMan bin assignment (PLAZA 5.0)

Genes assigned to this bin (1):
- unitig_899.g14614

MapMan bin: Protein modification > glycosylation > N-linked glycosylation > complex N-glycan maturation > alpha-1,4-fucosyltransferase
Identifier: 18.1.1.6.10
Parent bin: Protein modification > glycosylation > N-linked glycosylation > complex N-glycan maturation
